Riboflavin metabolism - Magnetospirillum gryphiswaldense MSR-1
KEGG pathway mgry00740
Organism: Magnetospirillum gryphiswaldense MSR-1 (Prokaryotes > Bacteria > Alphaproteobacteria > Magnetospirillum)
Genes are placed on KEGG's reference pathway by orthology. The organism may not use every step.
Class: Metabolism > Metabolism of cofactors and vitamins

[Riboflavin biosynthesis, plants and bacteria, GTP => riboflavin/FMN/FAD (module M00125, partly present)]
Step 1: GTP => 2,5-Diamino-6-(5-phospho-D-ribosylamino)pyrimidin-4(3H)-one. GTP + 4 H2O <=> Formate + 2,5-Diamino-6-(5-phospho-D-ribosylamino)pyrimidin-4(3H)-one + 2 Orthophosphate (R00425, EC 3.5.4.25). Catalysed by GTP cyclohydrolase II: ribA (MSR1_31930); 3,4-dihydroxy 2-butanone 4-phosphate synthase / GTP cyclohydrolase II: ribBA (MSR1_10900).
Step 2: 2,5-Diamino-6-(5-phospho-D-ribosylamino)pyrimidin-4(3H)-one => 5-Amino-6-(5'-phosphoribosylamino)uracil. 2,5-Diamino-6-(5-phospho-D-ribosylamino)pyrimidin-4(3H)-one + H2O <=> 5-Amino-6-(5'-phosphoribosylamino)uracil + Ammonia (R03459, EC 3.5.4.26). Catalysed by diaminohydroxyphosphoribosylaminopyrimidine deaminase / 5-amino-6-(5-phosphoribosylamino)uracil reductase: ribD (MSR1_10880).
Step 3: 5-Amino-6-(5'-phosphoribosylamino)uracil => 5-Amino-6-(5'-phospho-D-ribitylamino)uracil. 5-Amino-6-(5'-phospho-D-ribitylamino)uracil + NADP+ <=> 5-Amino-6-(5'-phosphoribosylamino)uracil + NADPH + H+ (R03458, EC 1.1.1.193). Catalysed by diaminohydroxyphosphoribosylaminopyrimidine deaminase / 5-amino-6-(5-phosphoribosylamino)uracil reductase: ribD.
Step 4: 5-Amino-6-(5'-phospho-D-ribitylamino)uracil => 5-Amino-6-(1-D-ribitylamino)uracil. Reaction R07280. No gene is listed for this step.
Step 5: New starting compound: D-Ribulose 5-phosphate => L-3,4-Dihydroxybutan-2-one 4-phosphate. D-Ribulose 5-phosphate <=> L-3,4-Dihydroxybutan-2-one 4-phosphate + Formate (R07281, EC 4.1.99.12). Catalysed by 3,4-dihydroxy 2-butanone 4-phosphate synthase / GTP cyclohydrolase II: ribBA.
Step 6: 5-Amino-6-(1-D-ribitylamino)uracil + L-3,4-Dihydroxybutan-2-one 4-phosphate => 6,7-Dimethyl-8-(D-ribityl)lumazine. 5-Amino-6-(1-D-ribitylamino)uracil + L-3,4-Dihydroxybutan-2-one 4-phosphate <=> 6,7-Dimethyl-8-(D-ribityl)lumazine + 2 H2O + Orthophosphate (R04457, EC 2.5.1.78). Catalysed by 6,7-dimethyl-8-ribityllumazine synthase: ribH1 (MSR1_10910).
Step 7: 6,7-Dimethyl-8-(D-ribityl)lumazine => Riboflavin. 2 6,7-Dimethyl-8-(D-ribityl)lumazine <=> Riboflavin + 5-Amino-6-(1-D-ribitylamino)uracil (R00066, EC 2.5.1.9). Catalysed by riboflavin synthase: ribE (MSR1_10890).
Step 8: Riboflavin => FMN. ATP + Riboflavin <=> ADP + FMN (R00549, EC 2.7.1.26). Catalysed by riboflavin kinase / FMN adenylyltransferase: ribF (MSR1_35930).
Step 9: FMN => FAD. ATP + FMN <=> Diphosphate + FAD (R00161, EC 2.7.7.2). Catalysed by riboflavin kinase / FMN adenylyltransferase: ribF.

[Further reactions]
Reduced FMN => Dimethylbenzimidazole. Reduced FMN + Oxygen <=> Dimethylbenzimidazole + D-Erythrose 4-phosphate + H2O (R09083, EC 1.13.11.79). Catalysed by 5,6-dimethylbenzimidazole synthase: bluB (MSR1_20970).
Dimethylallyl phosphate + Reduced FMN => Prenylated FMNH2. Dimethylallyl phosphate + Reduced FMN <=> Prenylated FMNH2 + Orthophosphate (R11225, EC 2.5.1.129). Catalysed by flavin prenyltransferase: ubiX (MSR1_07760).
Dimethylallyl diphosphate => Dimethylallyl phosphate. Dimethylallyl diphosphate + H2O <=> Dimethylallyl phosphate + Orthophosphate (R12896, EC 3.6.1.-). Catalysed by ADP-ribose diphosphatase: nudF (MSR1_06040).
